RNA processing > RNA 5'-end capping > CBP80-CBP20 mRNA Cap-Binding complex (CBC)
Salvia bowleyana, MapMan bin assignment (PLAZA 5.0)

Identifier: 16.1.3
Parent bin: RNA processing > RNA 5'-end capping
Child terms with annotated genes: RNA processing > RNA 5'-end capping > CBP80-CBP20 mRNA Cap-Binding complex (CBC) > component CBP80 (1)

RNA processing > RNA 5'-end capping > CBP80-CBP20 mRNA Cap-Binding complex (CBC) > component CBP80 (1):
SalBow8G4663
